Sulfur metabolism - Sulfurovum sp. NBC37-1
KEGG pathway sun00920
Organism: Sulfurovum sp. NBC37-1 (Prokaryotes > Bacteria > Campylobacterota > Sulfurovum)
Derived from the reference map by orthology, which does not show that the pathway is active here.
Class: Metabolism > Energy metabolism

Sulfur is an essential element for life and the metabolism of organic sulfur compounds plays an important role in the global sulfur cycle. Sulfur occurs in various oxidation states ranging from +6 in sulfate to -2 in sulfide (H2S). Sulfate reduction can occur in both an energy consuming assimilatory pathway and an energy producing dissimilatory pathway. The assimilatory pathway, which is found in a wide range of organisms, produces reduced sulfur compounds for the biosynthesis of S-containing amino acids and does not lead to direct excretion of sulfide. In the dissimilatory pathway, which is restricted to obligatory anaerobic bacterial and archaeal lineages, sulfate (or sulfur) is the terminal electron acceptor of the respiratory chain producing large quantities of inorganic sulfide. Both pathways start from the activation of sulfate by reaction with ATP to form adenylyl sulfate (APS). In the assimilatory pathway APS is converted to 3'-phosphoadenylyl sulfate (PAPS) and then reduced to sulfite, and sulfite is further reduced to sulfide by the assimilatory sulfite reductase. In the dissimilatory pathway APS is directly reduced to sulfite, and sulfite is further reduced to sulfide by the dissimilatory sulfite reductase. The capacity for oxidation of sulfur is quite widespread among bacteria and archaea, comprising phototrophs and chemolithoautotrophs. The SOX (sulfur-oxidation) system is a well-known sulfur oxidation pathway and is found in both photosynthetic and non-photosynthetic sulfur-oxidizing bacteria. Green sulfur bacteria and purple sulfur bacteria carry out anoxygenic photosynthesis with reduced sulfur compounds such as sulfide and elemental sulfur, as well as thiosulfate (in some species with the SOX system), as the electron donor for photoautotrophic growth. In some chemolithoautotrophic sulfur oxidizers (such as Thiobacillus denitrificans), it has been suggested that dissimilatory sulfur reduction enzymes operate in the reverse direction, forming a sulfur oxidation pathway from sulfite to APS and then to sulfate.

Cysteine biosynthesis, serine => cysteine (module M00021, complete in this genome):
(1) L-Serine => O-Acetyl-L-serine. L-Serine + Acetyl-CoA <=> O-Acetyl-L-serine + CoA (R00586, EC 2.3.1.30). Catalysed by serine O-acetyltransferase: SUN_1361, SUN_1548.
(2) O-Acetyl-L-serine + Hydrogen sulfide => L-Cysteine. O-Acetyl-L-serine + Hydrogen sulfide <=> L-Cysteine + Acetate (R00897, EC 2.5.1.47). Catalysed by cysteine synthase: SUN_0388.

Further reactions:
Sulfate <=> Adenylyl sulfate. ATP + Sulfate <=> Diphosphate + Adenylyl sulfate (R00529, EC 2.7.7.4). Catalysed by sulfate adenylyltransferase subunit 1: cysN (SUN_1721); sulfate adenylyltransferase subunit 2: cysD (SUN_1722); sulfate adenylyltransferase: SUN_0520.
Adenylyl sulfate => 3'-Phosphoadenylyl sulfate. ATP + Adenylyl sulfate <=> ADP + 3'-Phosphoadenylyl sulfate (R00509, EC 2.7.1.25). Catalysed by adenylylsulfate kinase: cysC (SUN_1719), SUN_1720.
Thiosulfate => Sulfate. Thiosulfate + 5 H2O + 8 Ferricytochrome c <=> 2 Sulfate + 8 Ferrocytochrome c + 10 H+ (R10151). Catalysed by L-cysteine S-thiosulfotransferase: SUN_0500; L-cysteine S-thiosulfotransferase: SUN_0497; S-sulfosulfanyl-L-cysteine sulfohydrolase: SUN_0501; sulfane dehydrogenase subunit SoxC: SUN_0049; sulfur-oxidizing protein SoxZ: SUN_0499; S-disulfanyl-L-cysteine oxidoreductase SoxD: SUN_0050.
3'-Phosphoadenylyl sulfate => Adenylyl sulfate. 3'-Phosphoadenylyl sulfate + H2O <=> Adenylyl sulfate + Orthophosphate (R00508, EC 3.1.3.7). Catalysed by 3'(2'), 5'-bisphosphate nucleotidase: cysQ (SUN_1718); bifunctional oligoribonuclease and PAP phosphatase NrnA: SUN_1978.
Hydrogen sulfide => Polysulfide. n Hydrogen sulfide + n Quinone <=> Polysulfide + n Hydroquinone (R10152, EC 1.8.5.4). Catalysed by sulfide:quinone oxidoreductase: SUN_0047, SUN_0073, SUN_0192, SUN_1288, SUN_1331, SUN_1332.
Methanethiol => Dimethyl sulfide. S-Adenosyl-L-methionine + Methanethiol <=> S-Adenosyl-L-homocysteine + Dimethyl sulfide (R11546, EC 2.1.1.334). Catalysed by methanethiol S-methyltransferase: SUN_0917.
L-Homoserine => O-Succinyl-L-homoserine. Succinyl-CoA + L-Homoserine <=> CoA + O-Succinyl-L-homoserine (R01777, EC 2.3.1.46). Catalysed by homoserine O-acetyltransferase/O-succinyltransferase: SUN_1790.

Modules complete in this genome:
Cysteine biosynthesis, serine => cysteine (M00021)
Sulfur oxidation, SOX system, thiosulfate => sulfate (M00595)
